N(7)-methylguanine-tRNA biosynthesis in Pseudothauera rhizosphaerae

Class: tRNA modification. Proteins placed by automatic annotation (unreviewed entries).

Member: tRNA (guanine(46)-N(7))-methyltransferase (EC 2.1.1.33). Genes: trmB (E6O51_14505, A0A4V3WAQ0)
  guanosine(46) in tRNA + S-adenosyl-L-methionine = N(7)-methylguanosine(46) in tRNA + S-adenosyl-L-homocysteine [RHEA:42708]
